One subsystem of Gut microbiome atlas model msp_0643, a genome-scale metabolic model of unclassified Clostridiales 5 (metagenomic species pangenome msp_0643): 5 reactions.
The model file names no subsystems; reactions are grouped by the subsystem or pathway that their identifiers have in BiGG, VMH, KEGG or MetaCyc, so a group may be only a fragment of its pathway.

1. ATP:D-glucose 6-phosphotransferase, EC 2.7.1.1, 2.7.1.2
   ATP + D-Glucose → ADP + D-glucose-6-phosphate  (cytosol)

2. 1D-myo-Inositol 3-phosphate phosphahydrolase, EC 3.1.3.25
   H2O + Inositol 3-phosphate → Phosphate + H+ + L-Inositol  (cytosol)

3. dTTP:alpha-D-glucose-1-phosphate thymidylyltransferase, EC 2.7.7.24, 2.7.7.33
   Glucose-1-phosphate + TTP ⇌ PPi + dTDPglucose  (cytosol)

4. dTDPglucose 4,6-hydro-lyase, EC 4.2.1.46
   dTDPglucose → H2O + dTDP-4-oxo-6-deoxy-D-glucose  (cytosol)

5. dTDP-4-dehydro-6-deoxy-D-glucose 3,5-epimerase, EC 5.1.3.13
   dTDP-4-oxo-6-deoxy-D-glucose ⇌ dTDP-4-oxo-L-rhamnose  (cytosol)

Subsystem: Streptomycin biosynthesis